Folate biosynthesis in Scandinavium goeteborgense CCUG 66741

Genome GCF_003935895.2 (Gammaproteobacteria); 7 of 9 orthologous groups present.

- FolE, GTP cyclohydrolase I (COG0302; EC 3.5.4.16): A8O29_RS07530 (WP_125354325.1, 221 aa)
  GTP + H2O = 7,8-dihydroneopterin 3'-triphosphate + formate + H(+)
- NIF3, GTP cyclohydrolase II (COG0327; EC 3.5.4.16): A8O29_RS16095 (WP_110510099.1, 247 aa)
  GTP + H2O = 7,8-dihydroneopterin 3'-triphosphate + formate + H(+)
- FolB, Dihydroneopterin aldolase (COG1539; EC 4.1.2.25): A8O29_RS03890 (WP_110510440.1, 120 aa), A8O29_RS06990 (WP_110509216.1, 120 aa)
  7,8-dihydroneopterin = 6-hydroxymethyl-7,8-dihydropterin + glycolaldehyde
- FolK, 7,8-dihydro-6-hydroxymethylpterin-pyrophosphokinase (COG0801; EC 2.7.6.3): A8O29_RS18885 (WP_125355779.1, 159 aa)
  6-hydroxymethyl-7,8-dihydropterin + ATP = (7,8-dihydropterin-6-yl)methyl diphosphate + AMP + H(+)
- FolP, Dihydropteroate synthase (COG0294; EC 2.5.1.15): A8O29_RS03220 (WP_125352449.1, 282 aa)
  (7,8-dihydropterin-6-yl)methyl diphosphate + 4-aminobenzoate = 7,8-dihydropteroate + diphosphate
- FolC, Folylpolyglutamate synthase/Dihydrofolate synthase (COG0285; EC 6.3.2.12;EC 6.3.2.17): A8O29_RS06925 (WP_125352185.1, 422 aa)
  7,8-dihydropteroate + L-glutamate + ATP = 7,8-dihydrofolate + ADP + phosphate + H(+); (6S)-5,6,7,8-tetrahydrofolyl-(gamma-L-Glu)(n) + L-glutamate + ATP = (6S)-5,6,7,8-tetrahydrofolyl-(gamma-L-Glu)(n+1) + ADP + phosphate + H(+)
- FolA, Dihydrofolate reductase (COG0262; EC 1.5.1.3): A8O29_RS19385 (WP_125354619.1, 159 aa)
  (6S)-5,6,7,8-tetrahydrofolate + NADP(+) = 7,8-dihydrofolate + NADPH + H(+)
Not found in this genome: FolE2 (COG1469), PhoA (COG1785)
